Organism: Rotaria socialis. Proteins placed by automatic annotation (unreviewed entries).

Member: diacylglycerol O-acyltransferase (EC 2.3.1.20); long-chain-alcohol O-fatty-acyltransferase (EC 2.3.1.75). Genes: UJA718_LOCUS11312 (A0A820H1R5)
  an acyl-CoA + a 1,2-diacyl-sn-glycerol = a triacyl-sn-glycerol + CoA [RHEA:10868]
  a long chain fatty alcohol + a fatty acyl-CoA = a long-chain alcohol wax ester + CoA [RHEA:38443]

Pathway: triacylglycerol biosynthesis (glycerolipid metabolism) in Rotaria socialis.
